# O-Antigen nucleotide sugar biosynthesis - Apilactobacillus apinorum
KEGG pathway aapn00541
Organism: Apilactobacillus apinorum (Prokaryotes > Bacteria > Bacilli > Apilactobacillus)
Projected from a reference pathway through KEGG orthologs, so not all of it need apply to this organism.
Class: Metabolism > Glycan biosynthesis and metabolism

Reactions
* UDP-N-acetyl-alpha-D-glucosamine <=> UDP-N-acetyl-D-mannosamine (R00420, EC 5.1.3.14). Catalysed by UDP-N-acetylglucosamine 2-epimerase (non-hydrolysing): AAPFHON13_09840.
* D-Glucose 1-phosphate <=> UDP-glucose. UTP + D-Glucose 1-phosphate <=> Diphosphate + UDP-glucose (R00289, EC 2.7.7.9). Catalysed by UTP--glucose-1-phosphate uridylyltransferase: AAPFHON13_03950.
* N-Acetyl-alpha-D-glucosamine 1-phosphate => UDP-N-acetyl-alpha-D-glucosamine. UTP + N-Acetyl-alpha-D-glucosamine 1-phosphate <=> Diphosphate + UDP-N-acetyl-alpha-D-glucosamine (R00416, EC 2.7.7.23). Catalysed by bifunctional UDP-N-acetylglucosamine pyrophosphorylase / glucosamine-1-phosphate N-acetyltransferase: AAPFHON13_02850.

Other genes on the map
* AAPFHON13_11990: UDP-galactose 4-epimerase [K01784; EC 5.1.3.2]
